Organism: Dyadobacter fermentans DSM 18053. Proteins placed by automatic annotation (unreviewed entries).

Member: phosphatidylglycerol--prolipoprotein diacylglyceryl transferase (EC 2.5.1.145). Genes: lgt (Dfer_4316, C6W1U3)
  L-cysteinyl-[prolipoprotein] + a 1,2-diacyl-sn-glycero-3-phospho-(1'-sn-glycerol) = an S-1,2-diacyl-sn-glyceryl-L-cysteinyl-[prolipoprotein] + sn-glycerol 1-phosphate + H(+) [RHEA:56712]

Pathway: lipoprotein biosynthesis (diacylglyceryl transfer) (protein modification) in Dyadobacter fermentans DSM 18053.
